Carbohydrate-active enzymes of one genome, by CAZy family (locus or protein name [GenBank protein]).
Glycoside Hydrolases (GH) in 21 proteins; GlycosylTransferases (GT) in 17 proteins; Carbohydrate Esterases (CE) in 1 proteins; Auxiliary Activitys (AA) in 1 proteins; Carbohydrate-Binding Modules (CBM) in 5 proteins

GH1
  BHU02_01095 [USF99358.1]
  BHU02_07900 [USG00547.1]
  BHU02_06210 [USG00237.1]
  BHU02_01410 [USF99411.1]
GH2
  BHU02_08805 [USG00704.1]
GH13
  BHU02_09225 [USG00769.1]
  BHU02_06330 [USG00258.1]
GH25
  BHU02_07935 [USG00943.1]
GH32
  BHU02_09235 [USG00771.1]
GH36
  BHU02_09245 [USG00773.1]
GH42
  BHU02_01030 [USF99346.1]
GH43
  BHU02_09535 [USG00826.1]
GH65
  BHU02_00595 [USF99271.1]
GH73
  BHU02_08165 [USG00595.1]
  BHU02_03095 [USF99674.1]
  BHU02_08035 [USG00571.1]
GH73+CBM50+CBM50+CBM50+CBM50+CBM50
  BHU02_07410 [USG00940.1]
GH88
  BHU02_00930 [USF99329.1]
  BHU02_00950 [USF99333.1]
GH154
  BHU02_00935 [USF99330.1]
GH170
  BHU02_05575 [USG00117.1]
GT2
  BHU02_07775 [USG00524.1]
  BHU02_07840 [USG00536.1]
  BHU02_08110 [USG00584.1]
GT4
  BHU02_06365 [USG00265.1]
  BHU02_07790 (fragment) [USG00527.1]
  BHU02_02720 [USF99615.1]
  BHU02_08115 [USG00585.1]
GT8+GT8
  BHU02_00955 [USG00876.1]
  BHU02_07595 [USG00490.1]
GT26
  BHU02_08105 [USG00583.1]
GT28
  BHU02_04120 [USF99856.1]
GT51
  BHU02_03450 [USF99737.1]
  BHU02_02350 [USF99574.1]
  BHU02_04930 [USG00004.1]
GT119
  BHU02_05950 [USG00190.1]
  BHU02_05725 [USG00147.1]
GTnc
  BHU02_08140 [USG00590.1]
CE9
  BHU02_08175 [USG00597.1]
AA10
  BHU02_05395 [USG00084.1]
CBM50
  BHU02_01995 [USF99513.1]
  BHU02_06155 [USG00228.1]
  BHU02_06195 [USG00234.1]
  BHU02_05445 [USG00092.1]

Name of this entry: Latilactobacillus sakei subsp. sakei TMW 1.1189.